Basal transcription factors - Cohnella abietis
KEGG pathway cohn03022
Organism: Cohnella abietis (Prokaryotes > Bacteria > Bacilli > Cohnella)
Projected from a reference pathway through KEGG orthologs, so not all of it need apply to this organism.
Class: Genetic Information Processing > Transcription

## Genes
KCTCHS21_39470: DEAD/DEAH box helicase [K10843; EC 5.6.2.4]
KCTCHS21_56990: ATP-dependent helicase [K10844; EC 5.6.2.3]
